L-lysine degradation via saccharopine pathway in Sphingobacterium athyrii

Class: Amino-acid degradation. Proteins placed by automatic annotation (unreviewed entries).

Sub-pathway: glutaryl-CoA from L-lysine
Step 6 of 6: dihydrolipoyllysine-residue succinyltransferase (EC 2.3.1.61). Genes: DCO56_27160 (A0A363NL33)
  N(6)-[(R)-dihydrolipoyl]-L-lysyl-[protein] + succinyl-CoA = N(6)-[(R)-S(8)-succinyldihydrolipoyl]-L-lysyl-[protein] + CoA [RHEA:15213]
